Organism: Lotus japonicus
Source: PlantRegMap (part 5 of 5)
Method: promoter scan with the factor's binding motif, no further support

Genes with the motif in their promoter, continued:
Lj0g3v0150279, Lj3g3v0339100, Lj5g3v0406130, Lj4g3v2172950, Lj2g3v0115040, Lj2g3v2471490, Lj6g3v1049060, Lj3g3v0838300, Lj1g3v2883850, Lj0g3v0239259, Lj6g3v0607230, Lj0g3v0105379, Lj3g3v2320750, Lj3g3v2693140, Lj0g3v0068509, Lj0g3v0178909, Lj4g3v1288460, Lj3g3v0797510, Lj1g3v3390110, Lj2g3v0621190, Lj1g3v0318040, Lj2g3v1404810, Lj0g3v0190419, Lj0g3v0186069, Lj2g3v0044980

Regulon: Lj1g3v2377980 targets
